# O-Antigen nucleotide sugar biosynthesis - Diaphorobacter sp. HDW4A
KEGG pathway dih00541
Organism: Diaphorobacter sp. HDW4A (Prokaryotes > Bacteria > Betaproteobacteria > Diaphorobacter)
The steps and any description are KEGG's general ones. This genome's genes are matched to them by orthology.
Class: Metabolism > Glycan biosynthesis and metabolism

dTDP-L-Rha biosynthesis, Glc-1P => dTDP-L-Rha (module M00793, complete in this genome):
1) D-Glucose 1-phosphate => dTDP-glucose. dTTP + D-Glucose 1-phosphate <=> Diphosphate + dTDP-glucose (R02328, EC 2.7.7.24). Catalysed by glucose-1-phosphate thymidylyltransferase: rfbA (G7047_19560).
2) dTDP-glucose => dTDP-4-oxo-6-deoxy-D-glucose. dTDP-glucose <=> dTDP-4-oxo-6-deoxy-D-glucose + H2O (R06513, EC 4.2.1.46). Catalysed by dTDP-glucose 4,6-dehydratase: rfbB (G7047_19570).
3) dTDP-4-oxo-6-deoxy-D-glucose <=> dTDP-4-dehydro-beta-L-rhamnose (R06514, EC 5.1.3.13). Catalysed by dTDP-4-dehydrorhamnose 3,5-epimerase: G7047_16370, rfbC (G7047_19555).
4) dTDP-4-dehydro-beta-L-rhamnose => dTDP-L-rhamnose. dTDP-L-rhamnose + NADP+ <=> dTDP-4-dehydro-beta-L-rhamnose + NADPH + H+ (R02777, EC 1.1.1.133). Catalysed by dTDP-4-dehydrorhamnose reductase: rfbD (G7047_19565).

GDP-D-Rha4N biosynthesis, Fru-6P => GDP-D-Rha4N (module M01006, complete in this genome):
1) D-Fructose 6-phosphate => D-Mannose 6-phosphate. D-Mannose 6-phosphate <=> D-Fructose 6-phosphate (R00772, EC 5.3.1.8). Catalysed by mannose-1-phosphate guanylyltransferase / mannose-6-phosphate isomerase: G7047_18325.
2) D-Mannose 6-phosphate <=> D-Mannose 1-phosphate (R01818, EC 5.4.2.8). Catalysed by phosphomannomutase: G7047_10320.
3) D-Mannose 1-phosphate <=> GDP-mannose. GTP + D-Mannose 1-phosphate <=> Diphosphate + GDP-mannose (R00885, EC 2.7.7.13). Catalysed by mannose-1-phosphate guanylyltransferase / mannose-6-phosphate isomerase: G7047_18325.
4) GDP-mannose => GDP-4-dehydro-6-deoxy-D-mannose. GDP-mannose <=> GDP-4-dehydro-6-deoxy-D-mannose + H2O (R00888, EC 4.2.1.47). Catalysed by GDPmannose 4,6-dehydratase: gmd (G7047_18275).
5) GDP-4-dehydro-6-deoxy-D-mannose => GDP-4-amino-4,6-dideoxy-alpha-D-mannose. GDP-4-amino-4,6-dideoxy-alpha-D-mannose + 2-Oxoglutarate <=> GDP-4-dehydro-6-deoxy-D-mannose + L-Glutamate (R10460, EC 2.6.1.102). Catalysed by perosamine synthetase: G7047_24050.

GDP-6-deoxy-Tal biosynthesis, GDP-Man => GDP-6-deoxy-Tal (module M01019, complete in this genome):
1) GDP-mannose => GDP-4-dehydro-6-deoxy-D-mannose. Reaction R00888 (gmd), as in step 4 of module M01006.
2) GDP-4-dehydro-6-deoxy-D-mannose => GDP-6-deoxy-D-talose. GDP-6-deoxy-D-talose + NAD+ <=> GDP-4-dehydro-6-deoxy-D-mannose + NADH + H+ (R03396, EC 1.1.1.135). Catalysed by GDP-6-deoxy-D-talose 4-dehydrogenase: G7047_18270. Alternatively: GDP-6-deoxy-D-talose + NADP+ <=> GDP-4-dehydro-6-deoxy-D-mannose + NADPH + H+ (R03398, EC 1.1.1.135). Catalysed by GDP-6-deoxy-D-talose 4-dehydrogenase: G7047_18270.

Further reactions:
UDP-glucose => UDP-glucuronate. UDP-glucose + H2O + 2 NAD+ <=> UDP-glucuronate + 2 NADH + 2 H+ (R00286, EC 1.1.1.22). Catalysed by UDPglucose 6-dehydrogenase: G7047_01275.
CDP-4-dehydro-6-deoxy-D-glucose => CDP-4-dehydro-3,6-dideoxy-D-glucose. CDP-4-dehydro-3,6-dideoxy-D-glucose + NAD+ + H2O <=> CDP-4-dehydro-6-deoxy-D-glucose + NADH + H+ (R03391, EC 1.17.1.1). Catalysed by CDP-4-dehydro-6-deoxyglucose reductase, E3: G7047_15515.
CDP-4-dehydro-6-deoxy-D-glucose => CDP-4-dehydro-3,6-dideoxy-D-glucose. CDP-4-dehydro-3,6-dideoxy-D-glucose + NADP+ + H2O <=> CDP-4-dehydro-6-deoxy-D-glucose + NADPH + H+ (R03392, EC 1.17.1.1). Catalysed by CDP-4-dehydro-6-deoxyglucose reductase, E3: G7047_15515.
UDP-N-acetyl-alpha-D-glucosamine <=> UDP-N-acetyl-D-mannosamine (R00420, EC 5.1.3.14). Catalysed by UDP-N-acetylglucosamine 2-epimerase (non-hydrolysing): wecB (G7047_21060), wecB (G7047_07245).
D-Glucose 1-phosphate <=> UDP-glucose. UTP + D-Glucose 1-phosphate <=> Diphosphate + UDP-glucose (R00289, EC 2.7.7.9). Catalysed by UTP--glucose-1-phosphate uridylyltransferase: galU (G7047_15365).
N-Acetyl-alpha-D-glucosamine 1-phosphate => UDP-N-acetyl-alpha-D-glucosamine. UTP + N-Acetyl-alpha-D-glucosamine 1-phosphate <=> Diphosphate + UDP-N-acetyl-alpha-D-glucosamine (R00416, EC 2.7.7.23). Catalysed by bifunctional UDP-N-acetylglucosamine pyrophosphorylase / glucosamine-1-phosphate N-acetyltransferase: glmU (G7047_18670).

Other genes on the map:
galE (G7047_17370): UDP-glucose 4-epimerase GalE [K01784; EC 5.1.3.2]

Modules complete in this genome:
CMP-KDO biosynthesis, ribulose-5P => CMP-KDO (M00063)
dTDP-L-Rha biosynthesis, Glc-1P => dTDP-L-Rha (M00793)
GDP-D-Rha4N biosynthesis, Fru-6P => GDP-D-Rha4N (M01006)
GDP-6-deoxy-Tal biosynthesis, GDP-Man => GDP-6-deoxy-Tal (M01019)
